A KEGG organism pathway
Organism: Thrips palmi (melon thrips) (Eukaryotes > Animals > Insects > other Insecta)
Genes are placed on KEGG's reference pathway by orthology. The organism may not use every step.

Interactions and regulation (reference wiring, genes placed by orthology)
  Ilp4/117650333 [INS] activates 117644255 [INSR]/117651912 [INSR].
  117644255 [INSR]/117651912 [INSR] activates chico.
  chico activates Pi3K92E/Pi3K21B.
  Pi3K92E/Pi3K21B activates Phosphatidylinositol-3,4,5-trisphosphate.
  Phosphatidylinositol-3,4,5-trisphosphate activates Akt.
  Akt activates rut group (rut, Ac13E, 117639687 [ADCY3], 117643971 [ADCY5]).
  Akt inhibits 117647609 [FOXO3] by phosphorylation.
  Akt activates Tor/raptor by phosphorylation.
  Akt indirectly activates AMPKalpha/alc.
  rut group activates 3',5'-Cyclic AMP.
  3',5'-Cyclic AMP activates 117639225 [PKA]/117652315 [PKA].
  117639225 [PKA]/117652315 [PKA] inhibits 117647609 [FOXO3] by phosphorylation.
  117647609 [FOXO3] induces expression of Sod2, 117653684 [katE] and Atg5.
  AMPKalpha/alc inhibits Tor/raptor.
  Tor/raptor activates S6k by phosphorylation.
  117650445 [IGF1] activates 117641970 [IGF1R].
  117641970 [IGF1R] activates Ras85D/117642186 [KRAS].
  Ras85D/117642186 [KRAS] activates Pi3K92E/Pi3K21B.
  Ilp4/117650333 [INS]/117650445 [IGF1] activates 117641970 [IGF1R].
  117641970 [IGF1R] activates chico and Pi3K92E/Pi3K21B.
  117647609 [FOXO3] induces expression of Sod2 group (Sod2, 117642447 [SOD1], 117651797 [SOD1], 117652308 [SOD1]) and 117640178 [HSPA1_6_8] group (117640178 [HSPA1_6_8], 117641018 [HSPA1_6_8], 117641868 [HSPA1_6_8], 117641869 [HSPA1_6_8], 117641870 [HSPA1_6_8], 117647546 [HSPA1_6_8], 117648478 [HSPA1_6_8], 117648480 [HSPA1_6_8], 117648682 [HSPA1_6_8], 117650314 [HSPA1_6_8], 117651324 [HSPA1_6_8], 117652813 [HSPA1_6_8], 117652815 [HSPA1_6_8], 117653245 [HSPA1_6_8], 117654448 [HSPA1_6_8], 117654487 [HSPA1_6_8], 117654546 [HSPA1_6_8], 117641758 [CRYAB], 117642617 [CRYAB], 117646746 [CRYAB], 117654337 [CRYAB], 117654491 [CRYAB], 117654550 [CRYAB]).
  Tor/raptor inhibits Thor.
  Thor induces expression of Sod2 group and 117640178 [HSPA1_6_8] group.
  Sirt1 activates 117647609 [FOXO3].
  HDAC1 indirectly inhibits Sirt1.
  117644255 [INSR]/117651912 [INSR] activates Pi3K92E.
  chico activates Pi3K92E.
  Pi3K92E activates Phosphatidylinositol-3,4,5-trisphosphate.
  S6k inhibits 117650870 [FOXA2].
  117650870 [FOXA2] induces expression of Sod2 and 117653684 [katE].

Genes
  Pi3K92E (117649659): phosphatidylinositol 4,5-bisphosphate 3-kinase catalytic subunit delta isoform [K00922; EC 2.7.1.153]
  Pi3K21B (117651645): phosphatidylinositol 3-kinase regulatory subunit alpha isoform X1 [K02649]
  117640178: heat shock 70 kDa protein cognate 4-like [K03283]
  117641018: ribosome-associated molecular chaperone SSB1-like [K03283]
  117641868: heat shock 70 kDa protein II-like isoform X1 [K03283]
  117641869: heat shock 70 kDa protein II-like isoform X1 [K03283]
  117641870: heat shock cognate 71 kDa protein-like [K03283]
  117647546: heat shock 70 kDa protein cognate 4 [K03283]
  117648478: chaperone protein DnaK-like [K03283]
  117648480: chaperone protein DnaK-like [K03283]
  117648682: heat shock 70 kDa protein-like [K03283]
  117650314: heat shock 70 kDa protein cognate 2-like isoform X1 [K03283]
  117651324: heat shock 70 kDa protein II-like [K03283]
  117652813: heat shock 70 kDa protein-like isoform X1 [K03283]
  117652815: heat shock 70 kDa protein II-like isoform X1 [K03283]
  117653245: heat shock 70 kDa protein cognate 4-like isoform X1 [K03283]
  117654448: heat shock protein 70 A1-like [K03283]
  117654487: heat shock protein 68-like [K03283]
  117654546: heat shock protein 70 A1-like [K03283]
  117651314: ATP-dependent Clp protease ATP-binding subunit ClpB [K03695]
  117653684: catalase [K03781; EC 1.11.1.6]
  117639225: cAMP-dependent protein kinase catalytic subunit 1-like [K04345; EC 2.7.11.11]
  117652315: cAMP-dependent protein kinase catalytic subunit 1 [K04345; EC 2.7.11.11]
  Akt (117640730): RAC serine/threonine-protein kinase [K04456; EC 2.7.11.1]
  Ilp4 (117650332): LIRP [K04526]
  117650333: LIRP-like isoform X1 [K04526]
  117644255: LOW QUALITY PROTEIN: insulin receptor-like [K04527; EC 2.7.10.1]
  117651912: insulin-like growth factor 1 receptor [K04527; EC 2.7.10.1]
  Sod2 (117654460): superoxide dismutase [Mn], mitochondrial isoform X1 [K04564; EC 1.15.1.1]
  117642447: superoxide dismutase [Cu-Zn]-like [K04565; EC 1.15.1.1]
  117651797: superoxide dismutase [Cu-Zn]-like isoform X1 [K04565; EC 1.15.1.1]
  117652308: superoxide dismutase [Cu-Zn]-like [K04565; EC 1.15.1.1]
  S6k (117644318): ribosomal protein S6 kinase beta-1 [K04688; EC 2.7.11.1]
  117641970: uncharacterized protein LOC117641970 [K05087; EC 2.7.10.1]
  117650445: uncharacterized protein LOC117650445 [K05459]
  HDAC1 (117651380): histone deacetylase HDAC1 [K06067; EC 3.5.1.98]
  AMPKalpha (117644378): 5'-AMP-activated protein kinase catalytic subunit alpha-2 [K07198; EC 2.7.11.31]
  alc (117654140): 5'-AMP-activated protein kinase, regulatory beta subunit [K07199]
  Tor (117646869): serine/threonine-protein kinase mTOR [K07203; EC 2.7.11.1]
  raptor (117649274): regulatory-associated protein of mTOR isoform X1 [K07204]
  117642186: ras-like protein [K07827]
  Ras85D (117648016): GTPase HRas [K07827]
  117650870: forkhead box protein A2, hepatocyte nuclear factor 3-beta [K08035]
  rut (117645669): Ca(2+)/calmodulin-responsive adenylate cyclase isoform X1 [K08041; EC 4.6.1.1]
  117639687: adenylate cyclase type 3-like [K08043; EC 4.6.1.1]
  117643971: adenylyl cyclase 78C-like [K08045; EC 4.6.1.1]
  Ac13E (117647999): adenylate cyclase type 9 [K08049; EC 4.6.1.1]
  Atg5 (117641593): autophagy protein 5 [K08339]
  117647609: forkhead box protein O-like [K09408]
  117641758: heat shock protein beta-6-like [K09542]
  117642617: alpha-crystallin B chain-like [K09542]
  117646746: protein lethal(2)essential for life-like [K09542]
  117654337: alpha-crystallin A chain-like [K09542]
  117654491: alpha-crystallin B chain-like [K09542]
  117654550: alpha-crystallin B chain-like [K09542]
  Sirt1 (117642992): NAD-dependent protein deacetylase sirtuin-1 [K11411; EC 2.3.1.286]
  chico (117647689): mucin-12 isoform X1 [K16172]
  Thor (117652376): eukaryotic translation initiation factor 4E binding protein 2 [K18644]

This pathway is Longevity regulating pathway - multiple species - Thrips palmi (melon thrips).
KEGG pathway tpal04213
Class: Organismal Systems > Aging

Aging is a complex process of accumulation of molecular, cellular, and organ damage, leading to loss of function and increased vulnerability to disease and death. Despite the complexity of aging, recent work has shown that dietary restriction (DR) and genetic down-regulation of nutrient-sensing pathways, namely IIS (insulin/insulin-like growth factor signalling) and TOR (target-of- rapamycin) can substantially increase healthy life span of laboratory model organisms. These nutrient signaling pathways are conserved in various organisms. In worms, flies, and mammals, DR reduces signalling through IIS/TOR pathways, deactivating the PI3K/Akt/TOR intracellular signalling cascade and consequently activating the antiaging FOXO family transcription factor(s). In yeast, the effects of DR on life- span extension are associated with reduced activities of the TOR/Sch9 and Ras/PKA pathways and require the serine-threonine kinase Rim15 and transcription factors Gis1 and Msn2/4. These transcription factors (FOXO, DAF-16, Gis1, and Msn2/4) transactivate genes involved in resistance to oxidative stress, energy metabolism, DNA damage repair, glucose metabolism, autophagy and protection of proteins by chaperones.
